Organism: Mycobacterium parmense. Proteins placed by automatic annotation (unreviewed entries).

Member: glycine hydroxymethyltransferase (EC 2.1.2.1). Genes: glyA1 (MPRM_00320, A0A7I7YPP3)
  (6R)-5,10-methylene-5,6,7,8-tetrahydrofolate + glycine + H2O = (6S)-5,6,7,8-tetrahydrofolate + L-serine [RHEA:15481]
Member: methenyltetrahydrofolate cyclohydrolase (EC 3.5.4.9); methylenetetrahydrofolate dehydrogenase (NADP(+)) (EC 1.5.1.5). Genes: folD (MPRM_29480, A0A7I7YWK7)
  (6R)-5,10-methenyltetrahydrofolate + H2O = (6R)-10-formyltetrahydrofolate + H(+) [RHEA:23700]
  (6R)-5,10-methylene-5,6,7,8-tetrahydrofolate + NADP(+) = (6R)-5,10-methenyltetrahydrofolate + NADPH [RHEA:22812]
Other members. Genes: MPRM_38610 (A0A7I7YXV2)

Pathway: tetrahydrofolate interconversion (one-carbon metabolism) in Mycobacterium parmense.
